superpathway of adenosine nucleotides de novo biosynthesis I

Organism: Oropetium thomaeum
Source: OthomaeumCyc enzyme list, placed on PMN pathways by enzyme name (computationally predicted pathway/genome database)

Identifier: PWY-7229
Pathway class: Purine Nucleotide De Novo Biosynthesis
Sub-pathways: adenosine ribonucleotides de novo biosynthesis
Linked pathways: L-aspartate -> L-aspartate biosynthesis; IMP -> Inosine-5'-phosphate Biosynthesis
Evidence in the reference record: computational

Summary (from the reference record of this pathway):
The first purine nucleotide that is synthesized de novo is IMP (IMP). IMP is converted to adenylo-succinate by the enzyme adenylosuccinate synthetase, and the latter is converted to the first adenosine nucleotide, AMP (AMP), by the action of adenylosuccinate lyase. AMP is phosphorylated to ADP and subsequently to ATP. While the first phosphorylation is catalyzed by the dedicated enzyme adenylate kinase, reactions that convert ADP to ATP are numerous and found in multiple pathways, including fueling pathways such as anaerobic respiration, TCA-aerobic respiration, fermentation, and glycolysis. However, a major source for this conversion is the ATP synthase complex, which is membrane bound and utilizes the proton gradient across membranes to phosphorylate ADP. This is the reaction depicted in this pathway. ADP can also be converted to the deoxy form dADP (dADP) by the enzyme nucleoside diphosphate reductase. Once formed, dADP can be phosphorylated into the DNA building block dATP by the broad substrate range enzyme nucleoside diphosphate kinase. In bacterial systems genetic studies indicate that the majority of de novo purine biosynthetic genes are unlinked but may act as a single unit of regulation controlled by the `purR' repressor protein [PMID 2404765].

Reactions in order:
[adenosine ribonucleotides de novo biosynthesis]
1. L-aspartate + IMP + GTP => adenylosuccinate + phosphate + GDP + 2 H+ (EC 6.3.4.4; ADENYLOSUCCINATE-SYNTHASE-RXN)
   enzyme: adenylosuccinate synthetase, encoded by Oropetium_20150105_23556, Oropetium_20150105_08104
2. adenylosuccinate => AMP + fumarate (EC 4.3.2.2; AMPSYN-RXN)
   enzyme: adenylosuccinate lyase, encoded by Oropetium_20150105_01135
3. ATP + AMP <=> 2 ADP (EC 2.7.4.3; ADENYL-KIN-RXN)
   enzyme: adenylate kinase, encoded by Oropetium_20150105_22631, Oropetium_20150105_13689, Oropetium_20150105_13773, Oropetium_20150105_25501, Oropetium_20150105_02031, Oropetium_20150105_24376, Oropetium_20150105_10653
[adenosine deoxyribonucleotides de novo biosynthesis I]
4. ADP + a reduced thioredoxin => dADP + an oxidized thioredoxin + H2O (EC 1.17.4.1; ADPREDUCT-RXN)
5. ATP + dADP => ADP + dATP (EC 2.7.4.6; DADPKIN-RXN)
   no enzyme is linked to this step in the database

Genes (10): Oropetium_20150105_23556, Oropetium_20150105_08104, Oropetium_20150105_01135, Oropetium_20150105_22631, Oropetium_20150105_13689, Oropetium_20150105_13773, Oropetium_20150105_25501, Oropetium_20150105_02031, Oropetium_20150105_24376, Oropetium_20150105_10653
